Organism: Homo sapiens
Evidence: text mining, prediction, high-throughput screens or automatic expansion of pathway diagrams; not curated as such by hand

Text-mined or predicted regulation:
1. Transcription factors without a cited paper, each regulates transcription of [this gene product]: E2F6, MAX, MYC, NRF1, USF1, USF2 [ENCODE-proximal]; FOXP1, HNF4A [PAZAR, DoRothEA confidence D]

Target: THAP5
Identifier: Q7Z6K1
Protein name: THAP domain-containing protein 5